One subsystem of AGORA2 Paeniclostridium sordellii R32977, a genome-scale metabolic model of Paeniclostridium sordellii R32977, version 2.01: 4 reactions and 5 genes.
Reactions are grouped by the subsystem they have in other AGORA2 strains.

1. glycogen synthase (ADPGlc), EC 2.4.1.21
   ADP alpha-D-glucoside(2-) => ADP + Glycogen + proton  (cytoplasm)
   Genes: Paeniclostridium_sordellii_R32977__.RAST.CDS.3121
   MetaNetX MNXR80378

2. glycogen phosphorylase
   Glycogen + hydrogenphosphate => D-Glucose 1-phosphate  (cytoplasm)
   Genes: Paeniclostridium_sordellii_R32977__.RAST.CDS.3120
   MetaNetX MNXR93939

3. Alpha-Glucosidase, EC 3.2.1.20
   Water + Maltose => 2 D-glucose  (cytoplasm)
   Genes: Paeniclostridium_sordellii_R32977__.RAST.CDS.320
   KEGG R00028; MetaNetX MNXR101350

4. maltose O-acetyltransferase, EC 2.3.1.79
   Acetyl-CoA + Maltose <=> Acetyl-maltose + Coenzyme A  (cytoplasm)
   Genes: Paeniclostridium_sordellii_R32977__.RAST.CDS.319 or Paeniclostridium_sordellii_R32977__.RAST.CDS.410
   MetaNetX MNXR3392

Subsystem: Starch and sucrose metabolism